One carbon pool by folate - Exiguobacterium mexicanum
KEGG pathway emex00670
Organism: Exiguobacterium mexicanum (Prokaryotes > Bacteria > Bacilli > Exiguobacterium)
Projected from a reference pathway through KEGG orthologs, so not all of it need apply to this organism.
Only part of this genome's gene assignments is listed here.
Class: Metabolism > Metabolism of cofactors and vitamins

[C1-unit interconversion, prokaryotes (module M00140, complete in this genome)]
1. Tetrahydrofolate <=> 5,10-Methylenetetrahydrofolate. 5,10-Methylenetetrahydrofolate + Glycine + H2O <=> Tetrahydrofolate + L-Serine (R00945, EC 2.1.2.1). Catalysed by glycine hydroxymethyltransferase: glyA (ACNOIU_02285).
2. 5,10-Methylenetetrahydrofolate <=> 5,10-Methenyltetrahydrofolate. 5,10-Methylenetetrahydrofolate + NADP+ <=> 5,10-Methenyltetrahydrofolate + NADPH (R01220, EC 1.5.1.5). Catalysed by methylenetetrahydrofolate dehydrogenase (NADP+) / methenyltetrahydrofolate cyclohydrolase: folD (ACNOIU_06145).
3. 5,10-Methenyltetrahydrofolate <=> 10-Formyltetrahydrofolate. 5,10-Methenyltetrahydrofolate + H2O <=> 10-Formyltetrahydrofolate + H+ (R01655, EC 3.5.4.9). Catalysed by methylenetetrahydrofolate dehydrogenase (NADP+) / methenyltetrahydrofolate cyclohydrolase: folD.
4. 10-Formyltetrahydrofolate <=> Tetrahydrofolate. Tetrahydrofolate + Formate + ATP <=> ADP + Orthophosphate + 10-Formyltetrahydrofolate (R00943, EC 6.3.4.3). Catalysed by formate--tetrahydrofolate ligase: ACNOIU_12410.

[Further reactions]
L-Methionine => S-Adenosyl-L-methionine. Orthophosphate + Diphosphate + S-Adenosyl-L-methionine <=> ATP + L-Methionine + H2O (R00177, EC 2.5.1.6). Catalysed by S-adenosylmethionine synthetase: metK (ACNOIU_05040).
Tetrahydrofolate <=> 5,10-Methylenetetrahydrofolate. [Protein]-S8-aminomethyldihydrolipoyllysine + Tetrahydrofolate <=> Dihydrolipoylprotein + 5,10-Methylenetetrahydrofolate + Ammonia (R04125, EC 2.1.2.10). Catalysed by glycine cleavage system T protein (aminomethyltransferase): gcvT (ACNOIU_06075).
5,10-Methenyltetrahydrofolate => Folinic acid. Folinic acid <=> 5,10-Methenyltetrahydrofolate + H2O (R02300, EC 2.1.2.10). Catalysed by glycine cleavage system T protein (aminomethyltransferase): gcvT.
5,10-Methenyltetrahydrofolate => Tetrahydrofolate. 5'-Phosphoribosylglycinamide + 5,10-Methenyltetrahydrofolate + H2O <=> 5'-Phosphoribosyl-N-formylglycinamide + Tetrahydrofolate (R04326, EC 2.1.2.2). Catalysed by phosphoribosylglycinamide formyltransferase 1: purN (ACNOIU_12875).
10-Formyltetrahydrofolate <=> Tetrahydrofolate. 10-Formyltetrahydrofolate + 5'-Phosphoribosylglycinamide <=> Tetrahydrofolate + 5'-Phosphoribosyl-N-formylglycinamide (R04325, EC 2.1.2.2). Catalysed by phosphoribosylglycinamide formyltransferase 1: purN.
10-Formyltetrahydrofolate <=> Tetrahydrofolate. 10-Formyltetrahydrofolate + 1-(5'-Phosphoribosyl)-5-amino-4-imidazolecarboxamide <=> Tetrahydrofolate + 1-(5'-Phosphoribosyl)-5-formamido-4-imidazolecarboxamide (R04560, EC 2.1.2.3). Catalysed by phosphoribosylaminoimidazolecarboxamide formyltransferase / IMP cyclohydrolase: purH (ACNOIU_12870).

[Other genes on the map]
gcvPA (ACNOIU_06080): glycine cleavage system P protein (glycine dehydrogenase) subunit 1 [K00282; EC 1.4.4.2]
lpdA (ACNOIU_06215): dihydrolipoyl dehydrogenase [K00382; EC 1.8.1.4]
lpdA (ACNOIU_07525): dihydrolipoyl dehydrogenase [K00382; EC 1.8.1.4]
lpdA (ACNOIU_10060): dihydrolipoyl dehydrogenase [K00382; EC 1.8.1.4]
gcvH (ACNOIU_04705): glycine cleavage system H protein [K02437]

[Modules complete in this genome]
C1-unit interconversion, prokaryotes (M00140)
